Triacylglycerol biosynthesis in Paraplanobispora takensis

Class: Glycerolipid metabolism. Proteins placed by automatic annotation (unreviewed entries).

Member: diacylglycerol O-acyltransferase (EC 2.3.1.20). Genes: Pta02_13680 (A0A8J3SU38), Pta02_40470 (A0A8J3SWQ3), Pta02_75590 (A0A8J3T6Y6), Pta02_74600 (A0A8J3X072)
  an acyl-CoA + a 1,2-diacyl-sn-glycerol = a triacyl-sn-glycerol + CoA [RHEA:10868]
